Abscisic acid biosynthesis

Organism: Amborella trichopoda
Source: Plant Reactome R-ATR-1119374; GO: abscisic acid biosynthetic process (GO:0009688)

Inferred computationally, by protein orthology, from the curated rice pathway; names of forms and residue numbers follow that pathway's proteins.

Part of: ABA biosynthesis and mediated signaling; Abscisic acid homeostasis

Steps (the source gives no order):

Step 1. 9-cis-epoxycarotenoid dioxygenase
Inputs: 9'-cis-neoxanthin [plastid] + O2 [plastid]
Outputs: C25-allenic-apo-aldehyde [plastid] + xanthoxin [cytosol]
Enzyme or catalyst: LOC18427334 [plastid], 9-cis-epoxycarotenoid dioxygenase activity (EC 1.13.11.51)
Where:
  C25-allenic-apo-aldehyde = (3S,5R,6R)-3,5-dihydroxy-6,7-didehydro-5,6-dihydro-12'-apo-beta-caroten-12'-al
  xanthoxin = 2-cis,4-trans-xanthoxin

Step 2. Abscisic-aldehyde oxidase
Inputs: H2O + O2 + abscisic aldehyde
Outputs: ABA + H2O2
Compartment: cytosol
Enzyme or catalyst: Homologues of abscisic aldehyde oxidase (LOC_Os03g57680), aldehyde oxidase activity (EC 1.2.3.1)
Where:
  ABA = (+)-abscisate
  Homologues of abscisic aldehyde oxidase (LOC_Os03g57680) = any of LOC18430906, LOC18421557, LOC18428775, LOC18421556

Members (5): LOC18421556, LOC18421557, LOC18427334, LOC18428775, LOC18430906